RNA biosynthesis > transcriptional regulation > transcription factor (HRT)
Acer truncatum, MapMan bin assignment (PLAZA 5.0)

Identifier: 15.5.40
Parent bin: RNA biosynthesis > transcriptional regulation

Genes assigned to this bin (3):
- Atru.chr7.1554
- Atru.chr7.1555
- Atru.chr7.1561
